GMP biosynthesis in Flavobacterium agri

Class: Purine metabolism. Proteins placed by automatic annotation (unreviewed entries).

Sub-pathway: GMP from XMP (L-Gln route)
Step 1 of 1: GMP synthase (glutamine-hydrolyzing) (EC 6.3.5.2). Genes: guaA (HZF10_16110, A0A7Y8Y4S6)
  XMP + L-glutamine + ATP + H2O = GMP + L-glutamate + AMP + diphosphate + 2 H(+) [RHEA:11680]
